MapMan bin: Protein translocation > nucleus > nucleocytoplasmic transport > nuclear pore complex (NPC) > nuclear basket > nucleoporin (NUA)
Species: Selaginella moellendorffii
Database: MapMan bin assignment (PLAZA 5.0)
Identifier: 23.5.1.1.5.2
Parent bin: Protein translocation > nucleus > nucleocytoplasmic transport > nuclear pore complex (NPC) > nuclear basket

Genes assigned to this bin (1):
- SMO203G0250
